A KEGG organism pathway
Organism: Cutaneotrichosporon cavernicola (Eukaryotes > Fungi > Basidiomycetes > Tremellomycetes)
Projected from a reference pathway through KEGG orthologs, so not all of it need apply to this organism.

Reaction sequence 1:
1) L-Ornithine <=> L-Glutamate 5-semialdehyde. L-Ornithine + 2-Oxoglutarate <=> L-Glutamate 5-semialdehyde + L-Glutamate (R00667, EC 2.6.1.13). Catalysed by ornithine--oxo-acid transaminase: CAR2 (CcaHIS019_0402430).
2) L-Glutamate 5-semialdehyde <=> (S)-1-Pyrroline-5-carboxylate. L-Glutamate 5-semialdehyde <=> (S)-1-Pyrroline-5-carboxylate + H2O (R03314). Non-enzymatic.
3) (S)-1-Pyrroline-5-carboxylate <=> L-Proline. L-Proline + NAD+ <=> (S)-1-Pyrroline-5-carboxylate + NADH + H+ (R01248, EC 1.5.1.2). Catalysed by pyrroline-5-carboxylate reductase: PRO3 (CcaHIS019_0503090). Alternatively: L-Proline + NADP+ <=> (S)-1-Pyrroline-5-carboxylate + NADPH + H+ (R01251, EC 1.5.1.2). Catalysed by pyrroline-5-carboxylate reductase: PRO3.
4) L-Proline => (S)-1-Pyrroline-5-carboxylate. L-Proline + Quinone <=> (S)-1-Pyrroline-5-carboxylate + Hydroquinone (R01253, EC 1.5.5.2). Catalysed by proline dehydrogenase: PUT1 (CcaHIS019_0210750).

Reaction sequence 2:
1) L-Glutamate => L-Glutamyl 5-phosphate. ATP + L-Glutamate <=> ADP + L-Glutamyl 5-phosphate (R00239, EC 2.7.2.11). Catalysed by glutamate 5-kinase: PRO1 (CcaHIS019_0311600).
2) L-Glutamyl 5-phosphate => L-Glutamate 5-semialdehyde. L-Glutamate 5-semialdehyde + Orthophosphate + NADP+ <=> L-Glutamyl 5-phosphate + NADPH + H+ (R03313, EC 1.2.1.41). Catalysed by glutamate-5-semialdehyde dehydrogenase: PRO2 (CcaHIS019_0209810).
3) L-Glutamate 5-semialdehyde <=> (S)-1-Pyrroline-5-carboxylate. L-Glutamate 5-semialdehyde <=> (S)-1-Pyrroline-5-carboxylate + H2O (R03314). Non-enzymatic.
4) (S)-1-Pyrroline-5-carboxylate <=> L-Proline. Reaction R01251 (PRO3), as in step 3 of reaction sequence 1.

Reaction sequence 3:
1) L-Arginine => L-Ornithine. L-Arginine + H2O <=> L-Ornithine + Urea (R00551, EC 3.5.3.1). Catalysed by arginase: CcaverHIS019_0109150 (CcaHIS019_0109150), CAR1 (CcaHIS019_0502790).
2) L-Ornithine => Putrescine. L-Ornithine <=> Putrescine + CO2 (R00670, EC 4.1.1.17). Catalysed by ornithine decarboxylase: SPE1 (CcaHIS019_0106770).

Further reactions:
  S-Adenosyl-L-methionine => S-Adenosylmethioninamine. S-Adenosyl-L-methionine + H+ <=> S-Adenosylmethioninamine + CO2 (R00178, EC 4.1.1.50). Catalysed by S-adenosylmethionine decarboxylase: SPE2 (CcaHIS019_0407120).
  S-Adenosylmethioninamine + Putrescine => Spermidine. S-Adenosylmethioninamine + Putrescine <=> 5'-Methylthioadenosine + Spermidine (R01920, EC 2.5.1.16). Catalysed by spermidine synthase / saccharopine dehydrogenase (NADP+, L-glutamate-forming): LYS9 (CcaHIS019_0502360).
  N4-Acetylaminobutanal => 4-Acetamidobutanoate. N4-Acetylaminobutanal + NAD+ + H2O <=> 4-Acetamidobutanoate + NADH + H+ (R05050, EC 1.2.1.3). Catalysed by aldehyde dehydrogenase (NAD+): CcaverHIS019_0700600 (CcaHIS019_0700600), CcaverHIS019_0202890 (CcaHIS019_0202890), CcaverHIS019_0209530 (CcaHIS019_0209530), HFD1 (CcaHIS019_0305950), CcaverHIS019_0403610 (CcaHIS019_0403610), CcaverHIS019_0404640 (CcaHIS019_0404640); aldehyde dehydrogenase family 7 member A1: CcaverHIS019_0510190 (CcaHIS019_0510190).
  L-Glutamate 5-semialdehyde => L-Glutamate. L-Glutamate 5-semialdehyde + NADP+ + H2O <=> L-Glutamate + NADPH + H+ (R13148, EC 1.2.1.88). Catalysed by 1-pyrroline-5-carboxylate dehydrogenase: PUT2 (CcaHIS019_0303930).
  4-Guanidinobutanamide => 4-Guanidinobutanoate. 4-Guanidinobutanamide + H2O <=> 4-Guanidinobutanoate + Ammonia (R03180, EC 3.5.1.4). Catalysed by amidase: CcaverHIS019_0603590 (CcaHIS019_0603590), CcaverHIS019_0607070 (CcaHIS019_0607070), CcaverHIS019_0700170 (CcaHIS019_0700170), CcaverHIS019_0108970 (CcaHIS019_0108970), CcaverHIS019_0205530 (CcaHIS019_0205530), CcaverHIS019_0209790 (CcaHIS019_0209790), CcaverHIS019_0211930 (CcaHIS019_0211930), CcaverHIS019_0300810 (CcaHIS019_0300810), CcaverHIS019_0504280 (CcaHIS019_0504280).
  Agmatine => N-Carbamoylputrescine. Agmatine + H2O <=> N-Carbamoylputrescine + Ammonia (R01416, EC 3.5.3.12). Catalysed by agmatine deiminase: CcaverHIS019_0110780 (CcaHIS019_0110780).
  4-Aminobutyraldehyde => 4-Aminobutanoate. 4-Aminobutyraldehyde + NADP+ + H2O <=> 4-Aminobutanoate + NADPH + H+ (R01986, EC 1.2.1.3). Catalysed by aldehyde dehydrogenase (NAD+): CcaverHIS019_0700600, CcaverHIS019_0202890, CcaverHIS019_0209530, HFD1, CcaverHIS019_0403610, CcaverHIS019_0404640; aldehyde dehydrogenase family 7 member A1: CcaverHIS019_0510190.
  4-Aminobutyraldehyde => 4-Aminobutanoate. 4-Aminobutyraldehyde + NAD+ + H2O <=> 4-Aminobutanoate + NADH + H+ (R02549, EC 1.2.1.3). Catalysed by aldehyde dehydrogenase (NAD+): CcaverHIS019_0700600, CcaverHIS019_0202890, CcaverHIS019_0209530, HFD1, CcaverHIS019_0403610, CcaverHIS019_0404640; aldehyde dehydrogenase family 7 member A1: CcaverHIS019_0510190.
  Spermidine => 4-Aminobutyraldehyde. Spermidine + Oxygen + H2O <=> 1,3-Diaminopropane + 4-Aminobutyraldehyde + Hydrogen peroxide (R01914, EC 1.5.3.14). Catalysed by polyamine oxidase: CcaverHIS019_0311840 (CcaHIS019_0311840).
  Spermine => Spermidine. Spermine + Oxygen + H2O <=> Spermidine + 3-Aminopropanal + Hydrogen peroxide (R09076, EC 1.5.3.16). Catalysed by polyamine oxidase: CcaverHIS019_0311840.
  Creatinine => N-Methylhydantoin. Creatinine + H2O <=> N-Methylhydantoin + Ammonia (R02922, EC 3.5.4.21). Catalysed by cytosine/creatinine deaminase: FCY1 (CcaHIS019_0101310), FCY1 (CcaHIS019_0101320).
  L-Glutamate 5-semialdehyde => L-Glutamate. L-Glutamate 5-semialdehyde + NAD+ + H2O <=> L-Glutamate + NADH + H+ (R00245, EC 1.2.1.88). Catalysed by 1-pyrroline-5-carboxylate dehydrogenase: PUT2.
  (S)-1-Pyrroline-5-carboxylate => L-Glutamate. (S)-1-Pyrroline-5-carboxylate + NAD+ + 2 H2O <=> L-Glutamate + NADH + H+ (R00707, EC 1.2.1.88). Catalysed by 1-pyrroline-5-carboxylate dehydrogenase: PUT2.
  L-1-Pyrroline-3-hydroxy-5-carboxylate => Hydroxyproline. Hydroxyproline + NAD+ <=> L-1-Pyrroline-3-hydroxy-5-carboxylate + NADH + H+ (R03291, EC 1.5.1.2). Catalysed by pyrroline-5-carboxylate reductase: PRO3.
  L-1-Pyrroline-3-hydroxy-5-carboxylate => Hydroxyproline. Hydroxyproline + NADP+ <=> L-1-Pyrroline-3-hydroxy-5-carboxylate + NADPH + H+ (R03293, EC 1.5.1.2). Catalysed by pyrroline-5-carboxylate reductase: PRO3.
  L-4-Hydroxyglutamate semialdehyde => L-erythro-4-Hydroxyglutamate. L-erythro-4-Hydroxyglutamate + NADH + H+ <=> L-4-Hydroxyglutamate semialdehyde + NAD+ + H2O (R05051, EC 1.2.1.88). Catalysed by 1-pyrroline-5-carboxylate dehydrogenase: PUT2.
  L-erythro-4-Hydroxyglutamate => (4R)-4-Hydroxy-2-oxoglutarate. L-erythro-4-Hydroxyglutamate + 2-Oxoglutarate <=> (4R)-4-Hydroxy-2-oxoglutarate + L-Glutamate (R05052, EC 2.6.1.1). Catalysed by aspartate aminotransferase, mitochondrial: AAT1 (CcaHIS019_0202900), AAT1 (CcaHIS019_0209830).
  L-1-Pyrroline-3-hydroxy-5-carboxylate => L-erythro-4-Hydroxyglutamate. L-1-Pyrroline-3-hydroxy-5-carboxylate + NAD+ + 2 H2O <=> L-erythro-4-Hydroxyglutamate + NADH + H+ (R04444, EC 1.2.1.88). Catalysed by 1-pyrroline-5-carboxylate dehydrogenase: PUT2.
  L-1-Pyrroline-3-hydroxy-5-carboxylate => L-erythro-4-Hydroxyglutamate. L-1-Pyrroline-3-hydroxy-5-carboxylate + NADP+ + 2 H2O <=> L-erythro-4-Hydroxyglutamate + NADPH + H+ (R04445, EC 1.2.1.88). Catalysed by 1-pyrroline-5-carboxylate dehydrogenase: PUT2.
  D-Proline => 1-Pyrroline-2-carboxylate. D-Proline + Oxygen <=> 1-Pyrroline-2-carboxylate + Hydrogen peroxide (R02894, EC 1.4.3.3). Catalysed by D-amino-acid oxidase: CcaverHIS019_0104690 (CcaHIS019_0104690), CcaverHIS019_0700260 (CcaHIS019_0700260), CcaverHIS019_0113470 (CcaHIS019_0113470), CcaverHIS019_0304260 (CcaHIS019_0304260), CcaverHIS019_0411230 (CcaHIS019_0411230).
  Peptide => L-Proline. Peptide + H2O <=> L-Proline + Peptide (R00135, EC 3.4.11.5). Catalysed by proline iminopeptidase: CcaverHIS019_0601280 (CcaHIS019_0601280), CcaverHIS019_0304350 (CcaHIS019_0304350); cytosol aminopeptidase: CcaverHIS019_0500130 (CcaHIS019_0500130).
  trans-3-Hydroxy-L-proline => 1-Pyrroline-2-carboxylate. trans-3-Hydroxy-L-proline <=> 1-Pyrroline-2-carboxylate + H2O (R04374, EC 4.2.1.77). Catalysed by trans-L-3-hydroxyproline dehydratase: CcaverHIS019_0312460 (CcaHIS019_0312460).
  cis-3-Hydroxy-L-proline => 1-Pyrroline-2-carboxylate. cis-3-Hydroxy-L-proline <=> 1-Pyrroline-2-carboxylate + H2O (R11625, EC 4.2.1.171). Catalysed by cis-L-3-hydroxyproline dehydratase: CcaverHIS019_0400830 (CcaHIS019_0400830).

Other genes on the map:
  CcaverHIS019_0307020 (CcaHIS019_0307020): uncharacterized protein [K25365; EC 3.5.3.7, 3.5.3.10]

This pathway is Arginine and proline metabolism - Cutaneotrichosporon cavernicola.
KEGG pathway ccac00330
Class: Metabolism > Amino acid metabolism

Modules complete in this genome:
  Polyamine biosynthesis, arginine => ornithine => putrescine (M00134)
  Proline biosynthesis, glutamate => proline (M00015)
  Proline degradation, proline => glutamate (M00970)
  Proline metabolism (M00972)
